Glyoxylate cycle in Hazenella coriacea

Class: Carbohydrate metabolism. Proteins placed by automatic annotation (unreviewed entries).

Sub-pathway: (S)-malate from isocitrate
Step 2 of 2: malate synthase (EC 2.3.3.9). Genes: EDD58_101641 (A0A4R3LF47)
  glyoxylate + acetyl-CoA + H2O = (S)-malate + CoA + H(+) [RHEA:18181]
